Organism: Micromonospora robiginosa. Proteins placed by automatic annotation (unreviewed entries).

Sub-pathway: adenosylcobalamin from cob(II)yrinate a,c-diamide
Step 2 of 7: corrinoid adenosyltransferase (EC 2.5.1.17). Genes: H1D33_01130 (A0A7L6B6S7)
  2 cob(II)yrinate a,c diamide + reduced [electron-transfer flavoprotein] + 2 ATP = 2 adenosylcob(III)yrinate a,c-diamide + 2 triphosphate + oxidized [electron-transfer flavoprotein] + 3 H(+) [RHEA:11528]
  2 cob(II)alamin + reduced [electron-transfer flavoprotein] + 2 ATP = 2 adenosylcob(III)alamin + 2 triphosphate + oxidized [electron-transfer flavoprotein] + 3 H(+) [RHEA:28671]
Step 5 of 7: adenosylcobinamide-phosphate guanylyltransferase (EC 2.7.7.62); adenosylcobinamide kinase (EC 2.7.1.156). Genes: H1D33_28545 (A0A7L6B597)
  adenosylcob(III)inamide phosphate + GTP + H(+) = adenosylcob(III)inamide-GDP + diphosphate [RHEA:22712]
  adenosylcob(III)inamide + GTP = adenosylcob(III)inamide phosphate + GDP + H(+) [RHEA:15765]
  adenosylcob(III)inamide + ATP = adenosylcob(III)inamide phosphate + ADP + H(+) [RHEA:15769]
Step 7 of 7: adenosylcobinamide-GDP ribazoletransferase (EC 2.7.8.26). Genes: cobS (H1D33_28550, A0A7L6B5I1)
  alpha-ribazole 5'-phosphate + adenosylcob(III)inamide-GDP = adenosylcob(III)alamin 5'-phosphate + GMP + H(+) [RHEA:23560]
  alpha-ribazole + adenosylcob(III)inamide-GDP = adenosylcob(III)alamin + GMP + H(+) [RHEA:16049]

Not placed at a step:
Other members. Genes: cobQ (H1D33_00550, A0A7L6B665)

Pathway: adenosylcobalamin biosynthesis (cofactor biosynthesis) in Micromonospora robiginosa.
